Protein homeostasis > proteolysis > serine-type peptidase activities > S8-class protease (subtilisin) families > protease (SBT6.1)
Capsicum annuum, MapMan bin assignment (PLAZA 5.0)

Identifier: 19.4.2.1.6
Parent bin: Protein homeostasis > proteolysis > serine-type peptidase activities > S8-class protease (subtilisin) families

Genes assigned to this bin (3):
- CAN.G268.4
- CAN.G608.21
- CAN.G933.11
